# Purine metabolism - Streptomyces globisporus
KEGG pathway sgb00230
Organism: Streptomyces globisporus (Prokaryotes > Bacteria > Actinomycetota > Streptomyces)
Derived from the reference map by orthology, which does not show that the pathway is active here.
Class: Metabolism > Nucleotide metabolism

De novo purine biosynthesis, PRPP + glutamine => IMP (module M00048, complete in this genome)
(1) 5-Phospho-alpha-D-ribose 1-diphosphate + L-Glutamine => 5-Phosphoribosylamine. 5-Phosphoribosylamine + Diphosphate + L-Glutamate <=> L-Glutamine + 5-Phospho-alpha-D-ribose 1-diphosphate + H2O (R01072, EC 2.4.2.14). Catalysed by amidophosphoribosyltransferase: WQO_16325.
(2) 5-Phosphoribosylamine => 5'-Phosphoribosylglycinamide. ATP + 5-Phosphoribosylamine + Glycine <=> ADP + Orthophosphate + 5'-Phosphoribosylglycinamide (R04144, EC 6.3.4.13). Catalysed by phosphoribosylamine---glycine ligase: WQO_16420.
(3) 5'-Phosphoribosylglycinamide => 5'-Phosphoribosyl-N-formylglycinamide. 10-Formyltetrahydrofolate + 5'-Phosphoribosylglycinamide <=> Tetrahydrofolate + 5'-Phosphoribosyl-N-formylglycinamide (R04325, EC 2.1.2.2). Catalysed by phosphoribosylglycinamide formyltransferase 1: WQO_21985.
(4) 5'-Phosphoribosyl-N-formylglycinamide => 2-(Formamido)-N1-(5'-phosphoribosyl)acetamidine. ATP + 5'-Phosphoribosyl-N-formylglycinamide + L-Glutamine + H2O <=> ADP + Orthophosphate + 2-(Formamido)-N1-(5'-phosphoribosyl)acetamidine + L-Glutamate (R04463, EC 6.3.5.3). Catalysed by phosphoribosylformylglycinamidine synthase subunit PurS: WQO_16360; phosphoribosylformylglycinamidine synthase subunit PurQ / glutaminase: WQO_16355; phosphoribosylformylglycinamidine synthase subunit PurL: WQO_16350.
(5) 2-(Formamido)-N1-(5'-phosphoribosyl)acetamidine => Aminoimidazole ribotide. ATP + 2-(Formamido)-N1-(5'-phosphoribosyl)acetamidine <=> ADP + Orthophosphate + Aminoimidazole ribotide (R04208, EC 6.3.3.1). Catalysed by phosphoribosylformylglycinamidine cyclo-ligase: WQO_16320.
(6) Aminoimidazole ribotide => 5-Carboxyamino-1-(5-phospho-D-ribosyl)imidazole. ATP + Aminoimidazole ribotide + HCO3- <=> ADP + Orthophosphate + 5-Carboxyamino-1-(5-phospho-D-ribosyl)imidazole (R07404, EC 6.3.4.18). Catalysed by 5-(carboxyamino)imidazole ribonucleotide synthase: WQO_13145.
(7) 5-Carboxyamino-1-(5-phospho-D-ribosyl)imidazole <=> 1-(5-Phospho-D-ribosyl)-5-amino-4-imidazolecarboxylate (R07405, EC 5.4.99.18). Catalysed by 5-(carboxyamino)imidazole ribonucleotide mutase: WQO_13140.
(8) 1-(5-Phospho-D-ribosyl)-5-amino-4-imidazolecarboxylate <=> 1-(5'-Phosphoribosyl)-5-amino-4-(N-succinocarboxamide)-imidazole. ATP + 1-(5-Phospho-D-ribosyl)-5-amino-4-imidazolecarboxylate + L-Aspartate <=> ADP + Orthophosphate + 1-(5'-Phosphoribosyl)-5-amino-4-(N-succinocarboxamide)-imidazole (R04591, EC 6.3.2.6). Catalysed by phosphoribosylaminoimidazole-succinocarboxamide synthase: WQO_16405.
(9) 1-(5'-Phosphoribosyl)-5-amino-4-(N-succinocarboxamide)-imidazole <=> 1-(5'-Phosphoribosyl)-5-amino-4-imidazolecarboxamide. 1-(5'-Phosphoribosyl)-5-amino-4-(N-succinocarboxamide)-imidazole <=> Fumarate + 1-(5'-Phosphoribosyl)-5-amino-4-imidazolecarboxamide (R04559, EC 4.3.2.2). Catalysed by adenylosuccinate lyase: WQO_04245.
(10) 1-(5'-Phosphoribosyl)-5-amino-4-imidazolecarboxamide => 1-(5'-Phosphoribosyl)-5-formamido-4-imidazolecarboxamide. 10-Formyltetrahydrofolate + 1-(5'-Phosphoribosyl)-5-amino-4-imidazolecarboxamide <=> Tetrahydrofolate + 1-(5'-Phosphoribosyl)-5-formamido-4-imidazolecarboxamide (R04560, EC 2.1.2.3). Catalysed by phosphoribosylaminoimidazolecarboxamide formyltransferase / IMP cyclohydrolase: purH (WQO_21990).
(11) 1-(5'-Phosphoribosyl)-5-formamido-4-imidazolecarboxamide <=> IMP. IMP + H2O <=> 1-(5'-Phosphoribosyl)-5-formamido-4-imidazolecarboxamide (R01127, EC 3.5.4.10). Catalysed by phosphoribosylaminoimidazolecarboxamide formyltransferase / IMP cyclohydrolase: purH.

Purine degradation, xanthine => urea (module M00546, complete in this genome)
(1) Xanthine => Urate. Xanthine + NAD+ + H2O <=> Urate + NADH + H+ (R02103, EC 1.17.1.4). Catalysed by xanthine dehydrogenase YagR molybdenum-binding subunit: WQO_01215, WQO_02900; xanthine dehydrogenase YagS FAD-binding subunit: WQO_01220, WQO_02905; xanthine dehydrogenase YagT iron-sulfur-binding subunit: WQO_01225, WQO_02910.
(2) Urate => 5-Hydroxyisourate. Urate + Oxygen + H2O <=> 5-Hydroxyisourate + Hydrogen peroxide (R02106, EC 1.7.3.3). Catalysed by urate oxidase: WQO_28725.
(3) 5-Hydroxyisourate => 5-Hydroxy-2-oxo-4-ureido-2,5-dihydro-1H-imidazole-5-carboxylate. 5-Hydroxyisourate + H2O <=> 5-Hydroxy-2-oxo-4-ureido-2,5-dihydro-1H-imidazole-5-carboxylate (R06601, EC 3.5.2.17). Catalysed by 5-hydroxyisourate hydrolase: WQO_28720.
(4) 5-Hydroxy-2-oxo-4-ureido-2,5-dihydro-1H-imidazole-5-carboxylate => (S)-Allantoin. 5-Hydroxy-2-oxo-4-ureido-2,5-dihydro-1H-imidazole-5-carboxylate <=> (S)-Allantoin + CO2 (R06604, EC 4.1.1.97). Catalysed by 2-oxo-4-hydroxy-4-carboxy-5-ureidoimidazoline decarboxylase: WQO_22140, WQO_28715.
(5) (S)-Allantoin <=> Allantoate. (S)-Allantoin + H2O <=> Allantoate (R02425, EC 3.5.2.5). Catalysed by allantoinase: WQO_28805, WQO_31085.
(6) Allantoate <=> Urea. Allantoate + H2O <=> (S)-Ureidoglycolate + Urea (R02422, EC 3.5.3.4). Catalysed by allantoicase: WQO_11050, WQO_28810.

Adenine ribonucleotide degradation, AMP => Urate (module M00958, complete in this genome)
(1) AMP => IMP. Reaction R00181. No gene is listed for this step.
(2) IMP => Inosine. IMP + H2O <=> Inosine + Orthophosphate (R01126, EC 3.1.3.5). Catalysed by 5'-nucleotidase: WQO_02245, WQO_15900; 5'-nucleotidase: WQO_12055.
(3) From the substrate of step 1: AMP => Adenosine. AMP + H2O <=> Adenosine + Orthophosphate (R00183, EC 3.1.3.5). Catalysed by 5'-nucleotidase: WQO_02245, WQO_15900; 5'-nucleotidase: WQO_12055.
(4) Adenosine => Inosine. Adenosine + H2O <=> Inosine + Ammonia (R01560, EC 3.5.4.4). Catalysed by adenosine deaminase: WQO_21270, WQO_22355, WQO_32010; purine-nucleoside/S-methyl-5'-thioadenosine phosphorylase / adenosine deaminase: WQO_08195.
(5) Inosine <=> Hypoxanthine. Inosine + Orthophosphate <=> Hypoxanthine + alpha-D-Ribose 1-phosphate (R01863, EC 2.4.2.1). Catalysed by purine-nucleoside phosphorylase: WQO_22435; purine-nucleoside/S-methyl-5'-thioadenosine phosphorylase / adenosine deaminase: WQO_08195.
(6) Hypoxanthine => Xanthine. Hypoxanthine + NAD+ + H2O <=> Xanthine + NADH + H+ (R01768, EC 1.17.1.4). Catalysed by xanthine dehydrogenase YagR molybdenum-binding subunit: WQO_01215, WQO_02900; xanthine dehydrogenase YagS FAD-binding subunit: WQO_01220, WQO_02905; xanthine dehydrogenase YagT iron-sulfur-binding subunit: WQO_01225, WQO_02910.
(7) Xanthine => Urate. Reaction R02103 (WQO_01215, WQO_02900, WQO_01220, WQO_02905, WQO_01225, WQO_02910), as in step 1 of module M00546.

Guanine ribonucleotide biosynthesis, IMP => GDP,GTP (module M00050, complete in this genome)
(1) IMP => Xanthosine 5'-phosphate. IMP + NAD+ + H2O <=> Xanthosine 5'-phosphate + NADH + H+ (R01130, EC 1.1.1.205). Catalysed by IMP dehydrogenase: WQO_21775, WQO_21780.
(2) Xanthosine 5'-phosphate => GMP. ATP + Xanthosine 5'-phosphate + Ammonia <=> AMP + Diphosphate + GMP (R01230, EC 6.3.5.2). Catalysed by GMP synthase (glutamine-hydrolysing): guaA (WQO_21840). Alternatively: ATP + Xanthosine 5'-phosphate + L-Glutamine + H2O <=> AMP + Diphosphate + GMP + L-Glutamate (R01231, EC 6.3.5.2). Catalysed by GMP synthase (glutamine-hydrolysing): guaA.
(3) GMP <=> GDP. ATP + GMP <=> ADP + GDP (R00332, EC 2.7.4.8). Catalysed by guanylate kinase: WQO_05120.
(4) GDP <=> GTP. ATP + GDP <=> ADP + GTP (R00330, EC 2.7.4.6). Catalysed by nucleoside-diphosphate kinase: WQO_10820.

Adenine ribonucleotide biosynthesis, IMP => ADP,ATP (module M00049, complete in this genome)
(1) IMP => N6-(1,2-Dicarboxyethyl)-AMP. GTP + IMP + L-Aspartate <=> GDP + Orthophosphate + N6-(1,2-Dicarboxyethyl)-AMP (R01135, EC 6.3.4.4). Catalysed by adenylosuccinate synthase: WQO_18695.
(2) N6-(1,2-Dicarboxyethyl)-AMP => AMP. N6-(1,2-Dicarboxyethyl)-AMP <=> Fumarate + AMP (R01083, EC 4.3.2.2). Catalysed by adenylosuccinate lyase: WQO_04245.
(3) AMP <=> ADP. ATP + AMP <=> 2 ADP (R00127, EC 2.7.4.3). Catalysed by adenylate kinase: WQO_21475.
(4) ADP <=> ATP. ATP + NDP <=> ADP + Nucleoside triphosphate (R00331, EC 2.7.4.6). Catalysed by nucleoside-diphosphate kinase: WQO_10820.

Deoxyribonucleotide biosynthesis, ADP/GDP/CDP/UDP => dATP/dGTP/dCTP/dUTP (module M00053, complete in this genome)
(1) ADP => dADP. dADP + Thioredoxin disulfide + H2O <=> Thioredoxin + ADP (R02017, EC 1.17.4.1). Catalysed by ribonucleoside-diphosphate reductase alpha chain: WQO_24040, WQO_26930; ribonucleoside-diphosphate reductase beta chain: WQO_24035.
(2) dADP <=> dATP. ATP + dADP <=> ADP + dATP (R01137, EC 2.7.4.6). Catalysed by nucleoside-diphosphate kinase: WQO_10820.
(3) New starting compound: GDP => dGDP. dGDP + Thioredoxin disulfide + H2O <=> GDP + Thioredoxin (R02019, EC 1.17.4.1). Catalysed by ribonucleoside-diphosphate reductase alpha chain: WQO_24040, WQO_26930; ribonucleoside-diphosphate reductase beta chain: WQO_24035.
(4) dGDP <=> dGTP. ATP + dGDP <=> ADP + dGTP (R01857, EC 2.7.4.6). Catalysed by nucleoside-diphosphate kinase: WQO_10820.
(5) New starting compound: CDP => dCDP. dCDP + Thioredoxin disulfide + H2O <=> Thioredoxin + CDP (R02024, EC 1.17.4.1). Catalysed by ribonucleoside-diphosphate reductase alpha chain: WQO_24040, WQO_26930; ribonucleoside-diphosphate reductase beta chain: WQO_24035.
(6) dCDP => dCTP. ATP + dCDP <=> ADP + dCTP (R02326, EC 2.7.4.6). Catalysed by nucleoside-diphosphate kinase: WQO_10820.
(7) New starting compound: UDP => dUDP. dUDP + Thioredoxin disulfide + H2O <=> Thioredoxin + UDP (R02018, EC 1.17.4.1). Catalysed by ribonucleoside-diphosphate reductase alpha chain: WQO_24040, WQO_26930; ribonucleoside-diphosphate reductase beta chain: WQO_24035.
(8) dUDP => dUTP. ATP + dUDP <=> ADP + dUTP (R02331, EC 2.7.4.6). Catalysed by nucleoside-diphosphate kinase: WQO_10820.

Guanine ribonucleotide degradation, GMP => Urate (module M00959, partly present)
(1) GMP => Guanosine. GMP + H2O <=> Guanosine + Orthophosphate (R01227, EC 3.1.3.5). Catalysed by 5'-nucleotidase: WQO_02245, WQO_15900; 5'-nucleotidase: WQO_12055.
(2) Guanosine <=> Guanine. Guanosine + Orthophosphate <=> Guanine + alpha-D-Ribose 1-phosphate (R02147, EC 2.4.2.1). Catalysed by purine-nucleoside phosphorylase: WQO_22435; purine-nucleoside/S-methyl-5'-thioadenosine phosphorylase / adenosine deaminase: WQO_08195.
(3) Guanine => Xanthine. Reaction R01676. No gene is listed for this step.
(4) Xanthine => Urate. Reaction R02103 (WQO_01215, WQO_02900, WQO_01220, WQO_02905, WQO_01225, WQO_02910), as in step 1 of module M00546.

Further reactions
- D-Ribose 5-phosphate => 5-Phospho-alpha-D-ribose 1-diphosphate. ATP + D-Ribose 5-phosphate <=> AMP + 5-Phospho-alpha-D-ribose 1-diphosphate (R01049, EC 2.7.6.1). Catalysed by ribose-phosphate pyrophosphokinase: WQO_13620.
- 1-(5'-Phosphoribosyl)-5-amino-4-imidazolecarboxamide <=> 5-Amino-4-imidazolecarboxyamide. 1-(5'-Phosphoribosyl)-5-amino-4-imidazolecarboxamide + Diphosphate <=> 5-Amino-4-imidazolecarboxyamide + 5-Phospho-alpha-D-ribose 1-diphosphate (R04378, EC 2.4.2.7). Catalysed by adenine phosphoribosyltransferase: WQO_05295.
- Adenine => Hypoxanthine. Adenine + H2O <=> Hypoxanthine + Ammonia (R01244, EC 3.5.4.2). Catalysed by adenine deaminase: WQO_10500.
- Hypoxanthine => IMP. IMP + Diphosphate <=> Hypoxanthine + 5-Phospho-alpha-D-ribose 1-diphosphate (R01132, EC 2.4.2.8). Catalysed by hypoxanthine phosphoribosyltransferase: WQO_15165.
- Adenine <=> Deoxyadenosine. Deoxyadenosine + Orthophosphate <=> Adenine + 2-Deoxy-D-ribose 1-phosphate (R02557, EC 2.4.2.1). Catalysed by purine-nucleoside phosphorylase: WQO_22435.
- dAMP <=> dADP. ATP + dAMP <=> ADP + dADP (R01547, EC 2.7.4.3). Catalysed by adenylate kinase: WQO_21475.
- dAMP <=> Deoxyadenosine. dAMP + H2O <=> Deoxyadenosine + Orthophosphate (R02088, EC 3.1.3.5). Catalysed by 5'-nucleotidase: WQO_02245, WQO_15900; 5'-nucleotidase: WQO_12055.
- Deoxyadenosine => Deoxyinosine. Deoxyadenosine + H2O <=> Deoxyinosine + Ammonia (R02556, EC 3.5.4.4). Catalysed by adenosine deaminase: WQO_21270, WQO_22355, WQO_32010.
- Deoxyinosine <=> Hypoxanthine. Deoxyinosine + Orthophosphate <=> Hypoxanthine + 2-Deoxy-D-ribose 1-phosphate (R02748, EC 2.4.2.1). Catalysed by purine-nucleoside phosphorylase: WQO_22435.
- AMP <=> Adenine. AMP + Diphosphate <=> Adenine + 5-Phospho-alpha-D-ribose 1-diphosphate (R00190, EC 2.4.2.7). Catalysed by adenine phosphoribosyltransferase: WQO_05295.
- Adenosine <=> AMP. ATP + Adenosine <=> ADP + AMP (R00185, EC 2.7.1.20). Catalysed by adenosine kinase: WQO_08565.
- Adenosine <=> Adenine. Adenosine + Orthophosphate <=> Adenine + alpha-D-Ribose 1-phosphate (R01561, EC 2.4.2.1). Catalysed by purine-nucleoside phosphorylase: WQO_22435; purine-nucleoside/S-methyl-5'-thioadenosine phosphorylase / adenosine deaminase: WQO_08195.
- Xanthine => Xanthosine 5'-phosphate. Xanthosine 5'-phosphate + Diphosphate <=> Xanthine + 5-Phospho-alpha-D-ribose 1-diphosphate (R02142, EC 2.4.2.8). Catalysed by hypoxanthine phosphoribosyltransferase: WQO_15165.
- Xanthosine 5'-phosphate => Xanthosine. Xanthosine 5'-phosphate + H2O <=> Xanthosine + Orthophosphate (R02719, EC 3.1.3.5). Catalysed by 5'-nucleotidase: WQO_02245, WQO_15900; 5'-nucleotidase: WQO_12055.
- Xanthosine <=> Xanthine. Xanthosine + Orthophosphate <=> Xanthine + alpha-D-Ribose 1-phosphate (R02297, EC 2.4.2.1). Catalysed by purine-nucleoside phosphorylase: WQO_22435.
- (S)-Allantoin <=> (R)(-)-Allantoin (R03925, EC 5.1.99.3). Catalysed by allantoin racemase: WQO_31090.
- Urea => HCO3- + Ammonia. Urea + 2 H2O <=> HCO3- + 2 Ammonia (R13420, EC 3.5.1.5). Catalysed by urease subunit alpha: ureC (WQO_04125); urease subunit beta: WQO_04130; urease subunit gamma: ureA (WQO_04135).
- ADP => P1,P4-Bis(5'-adenosyl)tetraphosphate. ADP + ATP <=> Orthophosphate + P1,P4-Bis(5'-adenosyl)tetraphosphate (R00126, EC 2.7.7.53). Catalysed by ATP adenylyltransferase: WQO_05375.
- ATP => 3',5'-Cyclic AMP. ATP <=> 3',5'-Cyclic AMP + Diphosphate (R00089, EC 4.6.1.1). Catalysed by adenylate cyclase: WQO_22490.
- 3',5'-Cyclic AMP => AMP. 3',5'-Cyclic AMP + H2O <=> AMP (R00191, EC 3.1.4.53). Catalysed by 3',5'-cyclic-AMP phosphodiesterase: WQO_07295, WQO_20755.
- GMP => IMP. IMP + Ammonia + NADP+ <=> GMP + NADPH + H+ (R01134, EC 1.7.1.7). Catalysed by GMP reductase: WQO_05065.
- Guanine => GMP. GMP + Diphosphate <=> Guanine + 5-Phospho-alpha-D-ribose 1-diphosphate (R01229, EC 2.4.2.8). Catalysed by hypoxanthine phosphoribosyltransferase: WQO_15165.
- dGTP => dGMP. dGTP + H2O <=> dGMP + Diphosphate (R01855, EC 3.6.1.-). Catalysed by XTP/dITP diphosphohydrolase: WQO_12325.
- dGMP <=> Deoxyguanosine. dGMP + H2O <=> Deoxyguanosine + Orthophosphate (R01968, EC 3.1.3.5). Catalysed by 5'-nucleotidase: WQO_02245, WQO_15900; 5'-nucleotidase: WQO_12055.
- dGMP <=> dGDP. ATP + dGMP <=> ADP + dGDP (R02090, EC 2.7.4.8). Catalysed by guanylate kinase: WQO_05120.
- N6-Succino-2-amino-2'-deoxyadenylate => dZMP. N6-Succino-2-amino-2'-deoxyadenylate <=> dZMP + Fumarate (R12851, EC 4.3.2.2). Catalysed by adenylosuccinate lyase: WQO_04245.
- dZMP => dZDP. dZMP + ATP <=> dZDP + ADP (R12852, EC 2.7.4.8). Catalysed by guanylate kinase: WQO_05120.
- dZDP => dZTP. dZDP + ATP <=> dZTP + ADP (R12853, EC 2.7.4.6). Catalysed by nucleoside-diphosphate kinase: WQO_10820.
- Deoxyguanosine <=> Guanine. Deoxyguanosine + Orthophosphate <=> Guanine + 2-Deoxy-D-ribose 1-phosphate (R01969, EC 2.4.2.1). Catalysed by purine-nucleoside phosphorylase: WQO_22435.
- dGTP => Deoxyguanosine. dGTP + H2O <=> Deoxyguanosine + Triphosphate (R01856, EC 3.1.5.1). Catalysed by dGTPase: WQO_10110.
- GTP => Guanosine 3'-diphosphate 5'-triphosphate. ATP + GTP <=> AMP + Guanosine 3'-diphosphate 5'-triphosphate (R00429, EC 2.7.6.5). Catalysed by GTP diphosphokinase / guanosine-3',5'-bis(diphosphate) 3'-diphosphatase: WQO_05285, WQO_26870.
- Guanosine 3'-diphosphate 5'-triphosphate <=> Guanosine 3',5'-bis(diphosphate). Guanosine 3'-diphosphate 5'-triphosphate + H2O <=> Guanosine 3',5'-bis(diphosphate) + Orthophosphate (R03409, EC 3.6.1.11, 3.6.1.40). Catalysed by exopolyphosphatase / guanosine-5'-triphosphate,3'-diphosphate pyrophosphatase: WQO_13320, WQO_14930.
- Guanosine 3',5'-bis(diphosphate) <=> GDP. Guanosine 3',5'-bis(diphosphate) + H2O <=> GDP + Diphosphate (R00336, EC 3.1.7.2). Catalysed by GTP diphosphokinase / guanosine-3',5'-bis(diphosphate) 3'-diphosphatase: WQO_05285, WQO_26870.
- GTP => 3',5'-Cyclic GMP. GTP <=> 3',5'-Cyclic GMP + Diphosphate (R00434, EC 4.6.1.1). Catalysed by adenylate cyclase: WQO_22490.
- IDP <=> ITP. ATP + IDP <=> ADP + ITP (R00722, EC 2.7.4.6). Catalysed by nucleoside-diphosphate kinase: WQO_10820.
- ITP => IMP. ITP + H2O <=> IMP + Diphosphate (R00720, EC 3.6.1.66). Catalysed by XTP/dITP diphosphohydrolase: WQO_12325.
- alpha-D-Ribose 1-phosphate <=> D-Ribose 5-phosphate (R01057, EC 5.4.2.2). Catalysed by phosphoglucomutase: WQO_01375.
- XTP => Xanthosine 5'-phosphate. XTP + H2O <=> Xanthosine 5'-phosphate + Diphosphate (R02720, EC 3.6.1.66). Catalysed by XTP/dITP diphosphohydrolase: WQO_12325.
- dIDP <=> dITP. ATP + dIDP <=> ADP + dITP (R03530, EC 2.7.4.6). Catalysed by nucleoside-diphosphate kinase: WQO_10820.
- dITP => 2'-Deoxyinosine 5'-phosphate. dITP + H2O <=> 2'-Deoxyinosine 5'-phosphate + Diphosphate (R03531, EC 3.6.1.66). Catalysed by XTP/dITP diphosphohydrolase: WQO_12325.
- 2',3'-Cyclic AMP => 3'-AMP. 2',3'-Cyclic AMP + H2O <=> 3'-AMP (R03537, EC 3.1.4.16). Catalysed by 2',3'-cyclic-nucleotide 2'-phosphodiesterase / 3'-nucleotidase: WQO_07750.
- 3'-AMP => Adenosine. 3'-AMP + H2O <=> Adenosine + Orthophosphate (R01562, EC 3.1.3.6). Catalysed by 2',3'-cyclic-nucleotide 2'-phosphodiesterase / 3'-nucleotidase: WQO_07750.
- 2',3'-Cyclic GMP => Guanosine 3'-phosphate. 2',3'-Cyclic GMP + H2O <=> Guanosine 3'-phosphate (R05135, EC 3.1.4.16). Catalysed by 2',3'-cyclic-nucleotide 2'-phosphodiesterase / 3'-nucleotidase: WQO_07750.
- Guanosine 3'-phosphate => Guanosine. Guanosine 3'-phosphate + H2O <=> Guanosine + Orthophosphate (R02148, EC 3.1.3.6). Catalysed by 2',3'-cyclic-nucleotide 2'-phosphodiesterase / 3'-nucleotidase: WQO_07750.
- Sulfate => Adenylyl sulfate. ATP + Sulfate <=> Diphosphate + Adenylyl sulfate (R00529, EC 2.7.7.4). Catalysed by sulfate adenylyltransferase subunit 1: WQO_28285; sulfate adenylyltransferase subunit 2: WQO_28290.
- Adenylyl sulfate => 3'-Phosphoadenylyl sulfate. ATP + Adenylyl sulfate <=> ADP + 3'-Phosphoadenylyl sulfate (R00509, EC 2.7.1.25). Catalysed by adenylylsulfate kinase: WQO_28295.
- Adenylyl sulfate => P1,P4-Bis(5'-adenosyl)tetraphosphate. Adenylyl sulfate + ATP <=> Sulfate + P1,P4-Bis(5'-adenosyl)tetraphosphate (R01618, EC 2.7.7.53). Catalysed by ATP adenylyltransferase: WQO_05375.

Modules complete in this genome
- De novo purine biosynthesis, PRPP + glutamine => IMP (M00048)
- Adenine ribonucleotide biosynthesis, IMP => ADP,ATP (M00049)
- Guanine ribonucleotide biosynthesis, IMP => GDP,GTP (M00050)
- Deoxyribonucleotide biosynthesis, ADP/GDP/CDP/UDP => dATP/dGTP/dCTP/dUTP (M00053)
- PRPP biosynthesis, ribose-5P => PRPP (M00005)
- Purine degradation, xanthine => urea (M00546)
- Adenine ribonucleotide degradation, AMP => Urate (M00958)
